Multi-process regulation > circadian clock system > time-of-day-dependent expressed repressor (PRR)
Petunia axillaris, MapMan bin assignment (PLAZA 5.0)

Identifier: 27.1.4
Parent bin: Multi-process regulation > circadian clock system

Genes assigned to this bin (5):
Peaxi162Scf00912g00020, Peaxi162Scf00542g00315, Peaxi162Scf00313g00210, Peaxi162Scf00146g01328, Peaxi162Scf01517g00133
